Pathway: Butanoate metabolism - Geomonas diazotrophica
KEGG pathway gnt00650
Organism: Geomonas diazotrophica (Prokaryotes > Bacteria > Thermodesulfobacteriota > Geomonas)
Projected from a reference pathway through KEGG orthologs, so not all of it need apply to this organism.
Class: Metabolism > Carbohydrate metabolism

[GABA (gamma-Aminobutyrate) shunt (module M00027, partly present)]
(1) L-Glutamate => 4-Aminobutanoate. Reaction R00261. No gene is listed for this step.
(2) 4-Aminobutanoate <=> Succinate semialdehyde. 4-Aminobutanoate + 2-Oxoglutarate <=> Succinate semialdehyde + L-Glutamate (R01648, EC 2.6.1.19). Catalysed by 4-aminobutyrate aminotransferase: KP003_04715; 4-aminobutyrate aminotransferase / (S)-3-amino-2-methylpropionate transaminase / 5-aminovalerate transaminase: gabT (KP003_00260).
(3) Succinate semialdehyde => Succinate. Succinate semialdehyde + NAD+ + H2O <=> Succinate + NADH + H+ (R00713, EC 1.2.1.16). Catalysed by succinate-semialdehyde dehydrogenase / glutarate-semialdehyde dehydrogenase: gabD (KP003_13115). Alternatively: Succinate semialdehyde + NADP+ + H2O <=> Succinate + NADPH + H+ (R00714, EC 1.2.1.16, 1.2.1.79). Catalysed by succinate-semialdehyde dehydrogenase / glutarate-semialdehyde dehydrogenase: gabD.

[Further reactions]
- Acetyl-CoA <=> Acetoacetyl-CoA. 2 Acetyl-CoA <=> CoA + Acetoacetyl-CoA (R00238, EC 2.3.1.9). Catalysed by acetyl-CoA C-acetyltransferase: KP003_12455.
- Succinate <=> Fumarate. Quinone + Succinate <=> Hydroquinone + Fumarate (R02164, EC 1.3.5.1). Catalysed by succinate dehydrogenase flavoprotein subunit: KP003_03685; succinate dehydrogenase iron-sulfur subunit: KP003_03690; succinate dehydrogenase cytochrome b subunit: KP003_03680.
- Fumarate <=> Succinate. Succinate + 2 Ferricytochrome c <=> Fumarate + 2 Ferrocytochrome c (R13137, EC 1.3.2.4). Catalysed by fumarate reductase (cytochrome): KP003_01525, KP003_19430.
- Pyruvate => (S)-2-Acetolactate. (S)-2-Acetolactate + CO2 <=> 2 Pyruvate (R00226, EC 2.2.1.6). Catalysed by acetolactate synthase I/II/III large subunit: ilvB (KP003_06435); acetolactate synthase I/III small subunit: ilvN (KP003_06440).
- Pyruvate => Acetyl-CoA. 2 Reduced ferredoxin + Acetyl-CoA + CO2 + 2 H+ <=> 2 Oxidized ferredoxin + Pyruvate + CoA (R01196, EC 1.2.7.1, 1.2.7.11). Catalysed by 2-oxoglutarate/2-oxoacid ferredoxin oxidoreductase subunit alpha: KP003_04910, KP003_05770; 2-oxoglutarate/2-oxoacid ferredoxin oxidoreductase subunit beta: KP003_04915, KP003_05775; pyruvate-ferredoxin/flavodoxin oxidoreductase: nifJ (KP003_04130), nifJ (KP003_19420), nifJ (KP003_20540).
- Butanoyl-CoA <=> Butanoylphosphate. Butanoyl-CoA + Orthophosphate <=> CoA + Butanoylphosphate (R01174, EC 2.3.1.19). Catalysed by phosphate butyryltransferase: KP003_04595.
- Butanoyl-CoA => Crotonoyl-CoA. Butanoyl-CoA + FAD <=> FADH2 + Crotonoyl-CoA (R01175, EC 1.3.8.1). Catalysed by butyryl-CoA dehydrogenase: KP003_12420, KP003_12440.
- Butanoic acid <=> Butanoylphosphate. ATP + Butanoic acid <=> ADP + Butanoylphosphate (R01688, EC 2.7.2.7). Catalysed by butyrate kinase: buk (KP003_04590).
- Crotonoyl-CoA <=> (S)-3-Hydroxybutanoyl-CoA. (S)-3-Hydroxybutanoyl-CoA <=> Crotonoyl-CoA + H2O (R03026, EC 4.2.1.150). Catalysed by short-chain-enoyl-CoA hydratase: KP003_12445, KP003_13800.
- (S)-3-Hydroxybutanoyl-CoA <=> Acetoacetyl-CoA. (S)-3-Hydroxybutanoyl-CoA + NAD+ <=> Acetoacetyl-CoA + NADH + H+ (R01975, EC 1.1.1.35). Catalysed by 3-hydroxyacyl-CoA dehydrogenase: KP003_09030.
- (S)-3-Hydroxybutanoyl-CoA <=> Acetoacetyl-CoA. (S)-3-Hydroxybutanoyl-CoA + NADP+ <=> Acetoacetyl-CoA + NADPH + H+ (R01976, EC 1.1.1.157). Catalysed by 3-hydroxybutyryl-CoA dehydrogenase: KP003_12450.
- 2-Hydroxyglutarate <=> 2-Hydroxyglutaryl-CoA. Acetyl-CoA + 2-Hydroxyglutarate <=> Acetate + 2-Hydroxyglutaryl-CoA (R04000, EC 2.8.3.12). Catalysed by glutaconate CoA-transferase, subunit A: KP003_12415; glutaconate CoA-transferase, subunit B: KP003_12410.
- Glutaconyl-1-CoA => Crotonoyl-CoA. Glutaconyl-1-CoA <=> Crotonoyl-CoA + CO2 (R03028, EC 1.3.8.6, 7.2.4.5). Catalysed by glutaconyl-CoA/methylmalonyl-CoA decarboxylase subunit gamma: KP003_00430.
